# Chromatin organisation > histone chaperone activities > HIRA histone chaperone complex > component UBN

Organism: Schrenkiella parvula
Source: MapMan bin assignment (PLAZA 5.0)

Genes assigned to this bin (2):
- Sp1g19140
- Sp5g32490

Identifier: 12.2.3.2
Parent bin: Chromatin organisation > histone chaperone activities > HIRA histone chaperone complex
